Pathway: Selenocompound metabolism - Planococcus liqunii
KEGG pathway pliq00450
Organism: Planococcus liqunii (Prokaryotes > Bacteria > Bacilli > Planococcus)
Projected from a reference pathway through KEGG orthologs, so not all of it need apply to this organism.
Only part of this genome's gene assignments is listed here.
Class: Metabolism > Metabolism of other amino acids

Reactions
- L-Selenocysteine => L-Alanine + Hydrogen selenide. L-Selenocysteine + Reduced acceptor <=> Hydrogen selenide + L-Alanine + Acceptor (R03599, EC 4.4.1.16). Catalysed by cysteine desulfurase / selenocysteine lyase: QWY22_06290.
- Hydrogen selenide => Selenophosphoric acid. ATP + Hydrogen selenide + H2O <=> AMP + Selenophosphoric acid + Orthophosphate (R03595, EC 2.7.9.3). Catalysed by selenide, water dikinase: selD (QWY22_18405).
- L-Seryl-tRNA(Sec) + Selenophosphoric acid => L-Selenocysteinyl-tRNA(Sec). L-Seryl-tRNA(Sec) + Selenophosphoric acid <=> L-Selenocysteinyl-tRNA(Sec) + Orthophosphate (R08219, EC 2.9.1.1). Catalysed by L-seryl-tRNA(Ser) seleniumtransferase: selA (QWY22_18385).
- L-Selenocystathionine => Selenohomocysteine. L-Selenocystathionine + H2O <=> Selenohomocysteine + Ammonia + Pyruvate (R04941, EC 4.4.1.13). Catalysed by cysteine-S-conjugate beta-lyase: QWY22_13880, metC (QWY22_14210); cysteine-S-conjugate beta-lyase: QWY22_14710, QWY22_18300.
- Selenohomocysteine => L-Selenomethionine. Selenohomocysteine + 5-Methyltetrahydropteroyltri-L-glutamate <=> L-Selenomethionine + Tetrahydropteroyltri-L-glutamate (R09365, EC 2.1.1.13). Catalysed by 5-methyltetrahydrofolate--homocysteine methyltransferase: metH (QWY22_03105); methionine synthase / methylenetetrahydrofolate reductase (NADH): QWY22_03100.
- L-Selenomethionine => Methaneselenol. L-Selenomethionine + H2O <=> Methaneselenol + Ammonia + 2-Oxobutanoate (R04770, EC 4.4.1.11). Catalysed by methionine-gamma-lyase: megL (QWY22_07030).
- L-Selenomethionine => Selenomethionyl-tRNA(Met). ATP + L-Selenomethionine + tRNA(Met) <=> AMP + Diphosphate + Selenomethionyl-tRNA(Met) (R04773, EC 6.1.1.10). Catalysed by methionyl-tRNA synthetase: metG (QWY22_00210).
- Selenite => Hydrogen selenide. Hydrogen selenide + 3 NADP+ + 3 H2O <=> Selenite + 3 NADPH + 5 H+ (R03596, EC 1.8.1.9). Catalysed by thioredoxin reductase (NADPH): trxB (QWY22_06075), trxB (QWY22_12145).
- Methylselenic acid => Methaneselenol. 2 NADPH + 2 H+ + Methylselenic acid <=> 2 NADP+ + 2 H2O + Methaneselenol (R09372, EC 1.8.1.9). Catalysed by thioredoxin reductase (NADPH): trxB.
